A KEGG organism pathway
Organism: Cycloclasticus zancles (Prokaryotes > Bacteria > other Gammaproteobacteria > Cycloclasticus)
Projected from a reference pathway through KEGG orthologs, so not all of it need apply to this organism.

[Reactions]
Geranoyl-CoA => 3-(4-Methylpent-3-en-1-yl)pent-2-enedioyl-CoA. ATP + Geranoyl-CoA + HCO3- <=> ADP + Orthophosphate + 3-(4-Methylpent-3-en-1-yl)pent-2-enedioyl-CoA (R03494, EC 6.4.1.5). Catalysed by geranyl-CoA carboxylase alpha subunit: CYCME_1209; geranyl-CoA carboxylase beta subunit: CYCME_1207.
3-(4-Methylpent-3-en-1-yl)pent-2-enedioyl-CoA => 3-Hydroxy-3-(4-methylpent-3-en-1-yl)glutaryl-CoA. 3-Hydroxy-3-(4-methylpent-3-en-1-yl)glutaryl-CoA <=> 3-(4-Methylpent-3-en-1-yl)pent-2-enedioyl-CoA + H2O (R03493, EC 4.2.1.57). Catalysed by isohexenylglutaconyl-CoA hydratase: CYCME_1208.
3-Hydroxy-3-(4-methylpent-3-en-1-yl)glutaryl-CoA => 7-Methyl-3-oxo-6-octenoyl-CoA. 3-Hydroxy-3-(4-methylpent-3-en-1-yl)glutaryl-CoA <=> 7-Methyl-3-oxo-6-octenoyl-CoA + Acetate (R08090, EC 4.1.3.4). Catalysed by hydroxymethylglutaryl-CoA lyase: CYCME_1192.
7-Methyl-3-oxo-6-octenoyl-CoA => 5-Methylhex-4-enoyl-CoA. 7-Methyl-3-oxo-6-octenoyl-CoA + CoA <=> 5-Methylhex-4-enoyl-CoA + Acetyl-CoA (R08091, EC 2.3.1.16). Catalysed by acetyl-CoA acyltransferase: CYCME_1222, CYCME_1899.
5-Methyl-3-oxo-4-hexenoyl-CoA => 3-Methylcrotonyl-CoA. 5-Methyl-3-oxo-4-hexenoyl-CoA + CoA <=> 3-Methylcrotonyl-CoA + Acetyl-CoA (R08095, EC 2.3.1.16). Catalysed by acetyl-CoA acyltransferase: CYCME_1222, CYCME_1899.
Links (R)-(+)-Citronellal and Citronellate. (R)-(+)-Citronellal + NAD+ + H2O <=> Citronellate + NADH + H+ (R08087, EC 1.2.1.-). Catalysed by citronellol/citronellal dehydrogenase: CYCME_1225.
Citronellyl-CoA => Geranoyl-CoA. Citronellyl-CoA + Acceptor <=> Geranoyl-CoA + Reduced acceptor (R08089, EC 1.3.99.-). Catalysed by citronellyl-CoA dehydrogenase: CYCME_1206.
Links (S)-(-)-Citronellal and Citronellate. (S)-(-)-Citronellal + NAD+ + H2O <=> Citronellate + NADH + H+ (R08096, EC 1.2.1.-). Catalysed by citronellol/citronellal dehydrogenase: CYCME_1225.
Links beta-Citronellol and (R)-(+)-Citronellal. beta-Citronellol + NAD+ <=> (R)-(+)-Citronellal + NADH + H+ (R10125, EC 1.1.1.-). Catalysed by citronellol/citronellal dehydrogenase: CYCME_1225.
Links (-)-Citronellol and (S)-(-)-Citronellal. (-)-Citronellol + NAD+ <=> (S)-(-)-Citronellal + NADH + H+ (R10126, EC 1.1.1.-). Catalysed by citronellol/citronellal dehydrogenase: CYCME_1225.

Name of this pathway: Pinene, camphor and geraniol degradation - Cycloclasticus zancles
KEGG pathway cza00907
Class: Metabolism > Metabolism of terpenoids and polyketides
